Pathway: Arginine biosynthesis - Streptococcus pantholopis
KEGG pathway spat00220
Organism: Streptococcus pantholopis (Prokaryotes > Bacteria > Bacilli > Streptococcus)
Projected from a reference pathway through KEGG orthologs, so not all of it need apply to this organism.
Class: Metabolism > Amino acid metabolism

[Ornithine biosynthesis, glutamate => ornithine (module M00028, complete in this genome)]
1. L-Glutamate => N-Acetyl-L-glutamate. Acetyl-CoA + L-Glutamate <=> CoA + N-Acetyl-L-glutamate (R00259, EC 2.3.1.1). Catalysed by glutamate N-acetyltransferase / amino-acid N-acetyltransferase: A0O21_06355.
2. N-Acetyl-L-glutamate => N-Acetyl-L-glutamate 5-phosphate. ATP + N-Acetyl-L-glutamate <=> ADP + N-Acetyl-L-glutamate 5-phosphate (R02649, EC 2.7.2.8). Catalysed by acetylglutamate kinase: A0O21_06350.
3. N-Acetyl-L-glutamate 5-phosphate => N-Acetyl-L-glutamate 5-semialdehyde. N-Acetyl-L-glutamate 5-semialdehyde + Orthophosphate + NADP+ <=> N-Acetyl-L-glutamate 5-phosphate + NADPH + H+ (R03443, EC 1.2.1.38). Catalysed by N-acetyl-gamma-glutamyl-phosphate reductase: A0O21_06360.
4. N-Acetyl-L-glutamate 5-semialdehyde => N-Acetylornithine. N-Acetylornithine + 2-Oxoglutarate <=> N-Acetyl-L-glutamate 5-semialdehyde + L-Glutamate (R02283, EC 2.6.1.11). Catalysed by acetylornithine/N-succinyldiaminopimelate aminotransferase: argD (A0O21_06345).
5. N-Acetylornithine <=> L-Ornithine. N-Acetylornithine + L-Glutamate <=> L-Ornithine + N-Acetyl-L-glutamate (R02282, EC 2.3.1.35). Catalysed by glutamate N-acetyltransferase / amino-acid N-acetyltransferase: A0O21_06355.

[Arginine biosynthesis, ornithine => arginine (module M00844, complete in this genome)]
1. Carbamoyl phosphate + L-Ornithine => L-Citrulline. Carbamoyl phosphate + L-Ornithine <=> Orthophosphate + L-Citrulline (R01398, EC 2.1.3.3). Catalysed by ornithine carbamoyltransferase: A0O21_06675.
2. L-Citrulline + L-Aspartate => N-(L-Arginino)succinate. ATP + L-Citrulline + L-Aspartate <=> AMP + Diphosphate + N-(L-Arginino)succinate (R01954, EC 6.3.4.5). Catalysed by argininosuccinate synthase: A0O21_00410.
3. N-(L-Arginino)succinate => L-Arginine + Fumarate. N-(L-Arginino)succinate <=> Fumarate + L-Arginine (R01086, EC 4.3.2.1). Catalysed by argininosuccinate lyase: A0O21_00420.

[Ornithine-ammonia cycle (module M00978, partly present)]
1. Ammonia => L-Glutamine. ATP + L-Glutamate + Ammonia <=> ADP + Orthophosphate + L-Glutamine (R00253, EC 6.3.1.2). Catalysed by glutamine synthetase: A0O21_08580.
2. L-Glutamine => Carbamoyl phosphate. 2 ATP + L-Glutamine + HCO3- + H2O <=> 2 ADP + Orthophosphate + L-Glutamate + Carbamoyl phosphate (R00575, EC 6.3.5.5). Catalysed by carbamoyl-phosphate synthase large subunit: A0O21_02000; carbamoyl-phosphate synthase small subunit: A0O21_01995.
3. Carbamoyl phosphate => L-Citrulline. Reaction R01398 (A0O21_06675), as in step 1 of module M00844.
4. L-Citrulline => N-(L-Arginino)succinate. Reaction R01954 (A0O21_00410), as in step 2 of module M00844.
5. N-(L-Arginino)succinate => L-Arginine. Reaction R01086 (A0O21_00420), as in step 3 of module M00844.
6. L-Arginine => CO2 + Ammonia. Reaction R13308. No gene is listed for this step.

[Further reactions]
- Ammonia <=> Carbamoyl phosphate. ATP + Ammonia + HCO3- <=> ADP + Carbamoyl phosphate + H2O (R00150, EC 2.7.2.2). Catalysed by carbamate kinase: A0O21_09210.
- L-Glutamate <=> Ammonia. L-Glutamate + NADP+ + H2O <=> 2-Oxoglutarate + Ammonia + NADPH + H+ (R00248, EC 1.4.1.4). Catalysed by glutamate dehydrogenase (NADP+): A0O21_03675.
- L-Glutamine => Ammonia. L-Glutamine + H2O <=> L-Glutamate + Ammonia (R00256, EC 6.3.5.5). Catalysed by carbamoyl-phosphate synthase large subunit: A0O21_02000; carbamoyl-phosphate synthase small subunit: A0O21_01995.
- 2-Oxoglutarate => L-Glutamate. L-Alanine + 2-Oxoglutarate <=> Pyruvate + L-Glutamate (R00258, EC 2.6.1.2). Catalysed by alanine-synthesizing transaminase: A0O21_00955.

[Modules complete in this genome]
- Ornithine biosynthesis, glutamate => ornithine (M00028)
- Arginine biosynthesis, ornithine => arginine (M00844)
